# iron homeostasis pathway

Organism: Chlorocebus sabaeus
Source: Rat Genome Database Pathway Ontology annotations
Evidence codes: ISO sequence orthology

Those pathways involved in the proper balance of iron levels, uptake and transport, utilization and storage as needed by cells, tissues and organs. Iron is essential for many life processes but its reactivity makes it potentially dangerous.

Genes annotated directly (8):
- PCBP3 (poly(rC) binding protein 3): ISO PMID:25661197
- ACO1 (aconitase 1): ISO PMID:25661197
- IREB2 (iron responsive element binding protein 2): ISO PMID:25661197
- PCBP2 (poly(rC) binding protein 2): ISO PMID:25661197
- PCBP4 (poly(rC) binding protein 4): ISO PMID:25661197
- PCBP1 (poly(rC) binding protein 1): ISO PMID:25661197
- NCOA4 (nuclear receptor coactivator 4): ISO PMID:25661197
- FBXL5 (F-box and leucine rich repeat protein 5): ISO PMID:25661197

Further genes annotated to more specific terms (53):
ABCB7, ALAD, ALAS1, ALAS2, BOLA3, CIAO1, CIAO2A, CIAO2B, CIAO3, CIAPIN1, CPOX, CYBRD1, FDX1, FDX2, FDXR, FECH, FTH1, FTL, FTMT, GFER, GLRX5, HAMP, HEPH, HMBS, HSCB,
HSPA9, IBA57, ISCA1, ISCA2, ISCU, LOC103241654, LYRM4, MMS19, NDOR1, NFS1, NFU1, NUBP1, NUBP2, NUBPL, PPOX, PRNP, SLC11A2, SLC25A28, SLC25A37, SLC25A38, SLC39A14, SLC39A8, SLC40A1, STEAP3, TFRC,
TSPO, UROD, UROS

Identifier: PW:0000590
Parent terms: is a metal homeostasis pathway
Child terms with annotated genes: iron transport pathway (13); iron storage pathway (5); iron utilization pathway (37)
